# Nutrient uptake > metal homeostasis > iron > regulation > signal transduction factor (PRI1)

Organism: Oropetium thomaeum
Source: MapMan bin assignment (PLAZA 5.0)

Genes assigned to this bin (5):
Ot_Chr1_g14157, Ot_Chr5_g04912, Ot_Chr7_g13550, Ot_Chr9_g23327, Ot_Un54_gn41009

Identifier: 25.4.2.1.2
Parent bin: Nutrient uptake > metal homeostasis > iron > regulation
